Thiamine diphosphate biosynthesis in Halogranum rubrum

Class: Cofactor biosynthesis. Proteins placed by automatic annotation (unreviewed entries).

Sub-pathway: thiamine diphosphate from thiamine phosphate
Step 1 of 1: thiamine-phosphate kinase (EC 2.7.4.16). Genes: thiL (SAMN04487950_0211, A0A1I4B0C4)
  thiamine phosphate + ATP = thiamine diphosphate + ADP [RHEA:15913]

Not placed at a step:
Member: tRNA uracil 4-sulfurtransferase (EC 2.8.1.4). Genes: thiI (SAMN04487950_3965, A0A1I4I4W1)
  [ThiI sulfur-carrier protein]-S-sulfanyl-L-cysteine + a uridine in tRNA + 2 reduced [2Fe-2S]-[ferredoxin] + ATP + H(+) = [ThiI sulfur-carrier protein]-L-cysteine + a 4-thiouridine in tRNA + 2 oxidized [2Fe-2S]-[ferredoxin] + AMP + diphosphate [RHEA:24176]
  [ThiS sulfur-carrier protein]-C-terminal Gly-Gly-AMP + S-sulfanyl-L-cysteinyl-[cysteine desulfurase] + AH2 = [ThiS sulfur-carrier protein]-C-terminal-Gly-aminoethanethioate + L-cysteinyl-[cysteine desulfurase] + A + AMP + 2 H(+) [RHEA:43340]
Member: sulfide-dependent adenosine diphosphate thiazole synthase (EC 2.4.2.59). Genes: thi4 (SAMN04487950_1892, A0A1I4E466)
  hydrogen sulfide + glycine + NAD(+) = ADP-5-ethyl-4-methylthiazole-2-carboxylate + nicotinamide + 3 H2O + H(+) [RHEA:55704]
